Gut microbiome atlas model msp_0749: Xylene degradation
Organism: unclassified Sutterella (metagenomic species pangenome msp_0749)
4 reactions.
The model file names no subsystems; reactions are grouped by the subsystem or pathway that their identifiers have in BiGG, VMH, KEGG or MetaCyc, so a group may be only a fragment of its pathway.

1. benzoate 1,2-dioxygenase (rxn03602), EC 1.14.12.-, 1.14.12.10
   NADH + O2 + H+ + Toluate -> NAD + 4-Methylcyclohexa-3,5-diene-1,2-cis-diol-1-carboxylic acid  (cytosol)

2. rxn03603, EC 1.14.12.-
   NADPH + O2 + H+ + Toluate -> NADP + 4-Methylcyclohexa-3,5-diene-1,2-cis-diol-1-carboxylic acid  (cytosol)

3. rxn03728, EC 1.14.12.-
   NADH + O2 + H+ + o-Toluate -> NAD + 1,2-Dihydroxy-6-methylcyclohexa-3,5-dienecarboxylate  (cytosol)

4. benzoate 1,2-dioxygenase (rxn03936), EC 1.14.12.-, 1.14.12.10
   NADH + O2 + H+ + m-toluate -> NAD + 1,2-Dihydroxy-3-methylcyclohexa-3,5-dienecarboxylate  (cytosol)